Penicillin and cephalosporin biosynthesis - Terrabacter sp. C0L_2
KEGG pathway ted00311
Organism: Terrabacter sp. C0L_2 (Prokaryotes > Bacteria > Actinomycetota > Terrabacter)
Projected from a reference pathway through KEGG orthologs, so not all of it need apply to this organism.
Class: Metabolism > Biosynthesis of other secondary metabolites

Penicillins (Penams) and cephalosporins (cephems) are beta-lactam antibiotics containing 6-aminopenicillanate (6-APA) and 7-aminocephalosporanate (7-ACA) nuclei, respectively. 6-APA and 7-ACA are key intermediates for a variety of semisynthetic penicillin and cephalosporin derivatives. Penicillins are produced only by fungi, while cephalosporins (including cephamycins) are produced by fungi and bacteria. Both antibiotics are synthesized from L-2-aminoadipate, L-cysteine and L-valine through a common pathway. It starts with the condensation of these three amino acids by the non-ribosomal peptide synthetase to form the tripeptide delta-(L-2-aminoadipyl)-L-cysteinyl-D-valine (ACV). The linear ACV tripeptide is then converted to bicyclic isopenicillin N by isopenicillin N synthase, in which the beta-lactam ring is formed. Isopenicillin N is the branch point of penicillin and cephalosporin pathways.

Reactions:
* Isopenicillin N <=> Penicillin N (R04147, EC 5.1.1.17). Catalysed by isopenicillin-N epimerase: U5C87_18950.
* Cephalosporin C => Deacetylcephalosporin C. Cephalosporin C + H2O <=> Deacetylcephalosporin C + Acetate (R03062, EC 3.1.1.41). Catalysed by cephalosporin-C deacetylase: U5C87_04630.
* Penicillin => 6-Aminopenicillanate. Penicillin + H2O <=> Carboxylate + 6-Aminopenicillanate (R02170, EC 3.5.1.11). Catalysed by penicillin G amidase: U5C87_02760, U5C87_09710.
* Penicillin => Penicilloic acid. Penicillin + H2O <=> Penicilloic acid (R06363, EC 3.5.2.6). Catalysed by beta-lactamase class A: U5C87_08010.
